2025493.29 (emmamglass/ProbioticsAndWomensHealth): Aminobenzoate degradation
Organism: Blautia hominis
7 reactions and 16 genes.
The model file names no subsystems; reactions are grouped by the subsystem or pathway that their identifiers have in BiGG, VMH, KEGG or MetaCyc, so a group may be only a fragment of its pathway.
Identifiers like vei:Veis_0353 are KEGG genes, often of other species, which seem to stand in for this genome's matching genes.

1. Acylamide aminohydrolase, EC 3.5.1.4
   Benzamide + H2O -> Benzoate + NH3  (cytosol)
   Genes: vei:Veis_0353 or lagg:B0E33_10030 or byl:A4V09_07510 or bpro:PMF13cell1_01233

2. Nitrile aminohydrolase, EC 3.5.5.1
   Cyanobenzene + 2 H2O <-> NH3 + Benzoate  (cytosol)
   Genes: ges:VT84_22790

3. vanillin:NAD oxidoreductase, EC 1.2.1.67
   Vanillin + H2O + NAD <-> Vanillate + NADH + 2 H+  (cytosol)
   Genes: pstg:E8M01_18255 or phr:C6569_00880

4. 4-Nitrophenylphosphatase, EC 3.1.3.1, 3.1.3.2, 3.1.3.41
   4-Nitrophenyl phosphate + H2O <-> PNP + Phosphate  (cytosol)
   Genes: mpsy:CEK71_00440 or hbo:Hbor_33150 or bpro:PMF13cell1_03122

5. 4-Hydroxybenzoate Carboxy-Lyase (Phenol-Forming), EC 4.1.1.61
   4-Hydroxybenzoate + H+ -> Phenol + CO2  (cytosol)
   Genes: pfac:PFJ30894_01597 or pfac:PFJ30894_01598 or bprl:CL2_28590 or ttm:Tthe_0688

6. Benzoyl phosphate phosphohydrolase, EC 3.6.1.7
   Benzoyl phosphate + H2O -> Phosphate + H+ + Benzoate  (cytosol)
   Genes: bpro:PMF13cell1_02170

7. 3-O-methylgallate:tetrahydrofolate N-methyltransferase, EC 2.1.1.-
   3-O-Methylgallate + Tetrahydrofolate <-> Gallate + 5-Methyltetrahydrofolate  (cytosol)
   Genes: sphb:EP837_03800